# CD226 signalling
Organism: Danio rerio
Source: CellChatDB

Ligand -> receptor pairs (+ joins subunits):
1. cd226 -> pvrl2l (cell-cell contact; PMID 24440149)
2. cd226 -> zgc:113337 (cell-cell contact; PMID 24440149)
3. cd226 -> si:ch73-22o12.1 (cell-cell contact; PMID 24440149)
4. cd226 -> zgc:172122 (cell-cell contact; PMID 24440149)
5. cd226 -> sc:d189 (cell-cell contact; PMID 24440149)
6. cd226 -> si:ch211-222f23.6 (cell-cell contact; PMID 24440149)
7. cd226 -> si:ch211-214p13.3 (cell-cell contact; PMID 24440149)
8. cd226 -> si:ch211-141e20.2 (cell-cell contact; PMID 24440149)

Ligand-side genes: cd226
Receptor genes: pvrl2l; sc:d189; si:ch211-141e20.2; si:ch211-214p13.3; si:ch211-222f23.6; si:ch73-22o12.1; zgc:113337; zgc:172122